Type V secretion system in Leclercia adecarboxylata USDA-ARS-USMARC-60222

Genome GCF_001518835.1 (Gammaproteobacteria); 3 of 4 orthologous groups present.

- FhaC, Two-partner (type Vb) secretion system  protein, HlyB/FhaC/ShlB/HecB family (COG2831): APT61_RS00325 (WP_059306940.1, 563 aa), APT61_RS05310 (WP_164530112.1, 540 aa)
- TamB, Autotransporter translocation and assembly protein TamB (COG2911): APT61_RS20085 (WP_059308886.1, 1258 aa)
- EstA, Secreted esterase EstA, contains T5SS autotransporter beta-barrel domain (COG5571): APT61_RS03785 (WP_237024848.1, 860 aa), APT61_RS21310 (WP_032615858.1, 233 aa)
Not found in this genome: Hia (COG5295)
